One subsystem of EMBL GEMs Streptomyces azureus ATCC 14921, a genome-scale metabolic model of Streptomyces azureus ATCC 14921: 10 reactions and 12 genes.
The model file names no subsystems; reactions are grouped by the subsystem or pathway that their identifiers have in BiGG, VMH, KEGG or MetaCyc, so a group may be only a fragment of its pathway.

- Sedoheptulose 1,7-bisphosphate <=> Dihydroxyacetone phosphate + D-Erythrose 4-phosphate in the cytosol. Sedoheptulose 1,7-bisphosphate D-glyceraldehyde-3-phosphate-lyase (EC 4.1.2.13), encoded by WP_059417945.1.
- Glyceraldehyde 3-phosphate + Sedoheptulose 7-phosphate <=> D-Erythrose 4-phosphate + D-Fructose 6-phosphate in the cytosol. Transaldolase (EC 2.2.1.2), encoded by WP_059418236.1.
- D-Erythrose 4-phosphate + D-Xylulose 5-phosphate <=> D-Fructose 6-phosphate + Glyceraldehyde 3-phosphate in the cytosol. Transketolase (EC 2.2.1.1), encoded by WP_059418234.1 or WP_059420062.1 or (WP_059420062.1 and WP_059421082.1) or (WP_059421080.1 and WP_059421082.1).
- Alpha-D-Ribose 5-phosphate + D-Xylulose 5-phosphate <=> Glyceraldehyde 3-phosphate + Sedoheptulose 7-phosphate in the cytosol. Transketolase (EC 2.2.1.1), encoded by WP_059418234.1 or WP_059420062.1 or (WP_059420062.1 and WP_059421082.1) or (WP_059421080.1 and WP_059421082.1).
- D-Glucose 6-phosphate + NADP+ <=> 6-phospho-D-glucono-1,5-lactone + H+ + NADPH in the cytosol. Glucose 6-phosphate dehydrogenase (EC 1.1.1.49), encoded by WP_059421590.1.
- 6-phospho-D-glucono-1,5-lactone + H2O => 6-Phospho-D-gluconate + H+ in the cytosol. 6-phosphogluconolactonase (EC 3.1.1.31), encoded by WP_078945348.1.
- 6-Phospho-D-gluconate + NADP+ => CO2 + NADPH + D-Ribulose 5-phosphate in the cytosol. Phosphogluconate dehydrogenase (EC 1.1.1.44), encoded by WP_059417831.1 or WP_059422524.1.
- D-Ribulose 5-phosphate <=> D-Xylulose 5-phosphate in the cytosol. Ribulose 5-phosphate 3-epimerase (EC 5.1.3.1), encoded by WP_037769158.1.
- Alpha-D-Ribose 5-phosphate <=> D-Ribulose 5-phosphate in the cytosol. Ribose-5-phosphate isomerase (EC 5.3.1.6), encoded by WP_059417670.1.
- D-Glucose 6-phosphate <=> Beta D glucose 6 phosphate in the cytosol. Glucose 6 phosphate isomerase (EC 5.3.1.9), no gene assigned.

Subsystem: Pentose phosphate pathway